MapMan bin: Cellular respiration > oxidative phosphorylation > NADH dehydrogenase complex > non-core modules > alpha subcomplex > component NDUFA7
Species: Elaeis guineensis
Database: MapMan bin assignment (PLAZA 5.0)
Identifier: 2.4.1.4.1.6
Parent bin: Cellular respiration > oxidative phosphorylation > NADH dehydrogenase complex > non-core modules > alpha subcomplex

Genes assigned to this bin (4):
p5.00_sc00011_p0030, p5.00_sc00095_p0001, p5.00_sc00151_p0047, p5.00_sc00151_p0048
